Bile acid synthesis and enterohepatic circulation
Mus musculus pathway, WikiPathways WP4389
This pathway was inferred from Homo sapiens pathway WP4389.gpml (WP4389_r140989) with a 92.0% conversion rate.
Classified as: enterocyte; hepatocyte; bile acid biosynthetic pathway

Bile Acid Synthesis and Enterohepathic Circulation. 
In hepatocytes, cholesterol is acquired through de novo synthesis as well as receptor-mediated endocytosis of cholesterol-rich lipoproteins. Cholesterol is eliminated through bile acid synthesis and secretion. The first (and rate-limiting) step in cholesterol conversion  to bile acids is catalyzed by CYP7A1. Bile acids are then secreted into the bile via ABCB11 and released into the small intestine. The majority of bile acids are re-absorbed into the enterocytes via ASBT and transported back to the liver via portal circulation via NTCP.  In the hepatocyte, bile acids activate FXR, which inhibits CYP7A1. In the small intestine, bile acids also activate FXR to induce FGF15, which subsequently binds and activates FGFR4, leading to inhibition of CYP7A1, partially via ERK signaling.
Based on figure 1 in Wang et al.

Interactions:
- [De novo synthesis] leads to Cholesterol (Acquiring cholesterol via de novo synthesis)
- Cholesterol leads to LDL cholesterol (catalysed by (Abcg8, Abcg5); biliary secretion of cholesterol via ABCG5/ABCG8)
- Cholesterol is converted to Bile Acid (catalysed by Cyp7a1; dashed line; First and rate-limiting step in cholesterol conversion into bile acids.)
- Bile Acid leads to Fxr1 (Bile acids in the hepatocytes activate FXR to inhibit CYP7A1.)
- Bile Acid leads to Bile acid (catalysed by Abcb11; Bile acids release into the small intestine)
- Fxr1 inhibits Cyp7a1 (Bile acids in the hepatocytes activate FXR to inhibit CYP7A1.)
- Bile acid binds Slc10a2 (Ee-absorbtion of bile acids into the enterocytes via ASBT)
- Slc10a2 leads to Bile acid
- Bile acid leads to Bile Acid (catalysed by Slc10a1; Transport via portal circulation; Basolateral NTCP transports conjugated bile acids into the hepatocytes.)
- Bile acid leads to Fxr1 (Bile acids in the small intestine activate FXR to induce FGF15.)
- Fxr1 leads to Fgf15 (Bile acids in the small intestine activate FXR to induce FGF15.)
- Fgf15 binds Fgfr4 (FGF15 binds and activates FGFR4)
- Fgfr4 leads to (Mapk1, Mapk3)
- (Mapk1, Mapk3) inhibits Cyp7a1
- LDL leads to Cholesterol (catalysed by Ldlr)

Genes and proteins (12): Mapk1, Fxr1, Slc10a1, Abcg8, Ldlr, Fgfr4, Cyp7a1, Slc10a2, Abcb11, Abcg5, Mapk3, Fgf15

Metabolites: Bile acid (CHEBI:3098), Bile Acid (CHEBI:3098), Cholesterol (CHEBI:16113), LDL cholesterol (CHEBI:47774)

Linked pathways: De novo synthesis
Diagram labels: Hepatocyte; Enterocyte
Notes on components:
- Slc10a2: "The SLC10A2 (solute carrier family 10 member 2) gene in humans encodes the bile acid:sodium symporter known as the apical sodium–bile acid transporter (ASBT) or as the ileal bile acid transporter (IBAT)." [https://en.wikipedia.org/wiki/SLC10A2]
References:
- Wang Y et al. (2018) Cholesterol and bile acid-mediated regulation of autophagy in fatty liver diseases and atherosclerosis. Biochim Biophys Acta Mol Cell Biol Lipids. PMID 29653253